Organism: Physcomitrium patens
Source: MapMan bin assignment (MapMan store resource 542)

P4-type ATPase component (11):
pp3c11_23720v3.1 pp3c11_520v3.1 pp3c19_8640v3.1 pp3c1_6750v3.1 pp3c23_15270v3.1 pp3c23_680v3.1 pp3c6_12690v3.1 pp3c7_112v3.1 pp3c7_11320v3.1 pp3c7_2800v3.1 pp3c8_12410v3.1

Regulatory component (5):
pp3c7_3210v3.1, pp3c15_15520v3.1, pp3c15_18239v3.1, pp3c1_36000v3.1, pp3c2_9840v3.1

MapMan bin: Lipid metabolism > lipid trafficking > endoplasmic reticulum-plastid lipid transfer > phospholipid transverse translocation > ALA-ALIS flippase complex
Identifier: 5.7.3.1.1
Parent bin: Lipid metabolism > lipid trafficking > endoplasmic reticulum-plastid lipid transfer > phospholipid transverse translocation
Child terms with annotated genes: Lipid metabolism > lipid trafficking > endoplasmic reticulum-plastid lipid transfer > phospholipid transverse translocation > ALA-ALIS flippase complex > P4-type ATPase component ALA (11); Lipid metabolism > lipid trafficking > endoplasmic reticulum-plastid lipid transfer > phospholipid transverse translocation > ALA-ALIS flippase complex > regulatory component ALIS (5)
